Organism: Gloeothece citriformis PCC 7424. Proteins placed by automatic annotation (unreviewed entries).

Sub-pathway: (S)-malate from fumarate
Step 1 of 1: fumarate hydratase (EC 4.2.1.2). Genes: fumC (PCC7424_2970, B7KA17)
  (S)-malate = fumarate + H2O [RHEA:12460]

Sub-pathway: isocitrate from oxaloacetate
Step 1 of 2: citrate synthase (unknown stereospecificity) (EC 2.3.3.16); citrate (Si)-synthase (EC 2.3.3.1). Genes: PCC7424_4089 (B7KL90)
  oxaloacetate + acetyl-CoA + H2O = citrate + CoA + H(+) [RHEA:16845]
Step 2 of 2: aconitate hydratase (EC 4.2.1.3); 2-methylisocitrate dehydratase (EC 4.2.1.99). Genes: PCC7424_3213 (B7KCR2)
  citrate = D-threo-isocitrate [RHEA:10336]
  (2S,3R)-3-hydroxybutane-1,2,3-tricarboxylate = 2-methyl-cis-aconitate + H2O [RHEA:17941]

Pathway: tricarboxylic acid cycle (carbohydrate metabolism) in Gloeothece citriformis PCC 7424.
